Organism: Setaria viridis
Source: MapMan bin assignment (PLAZA 5.0)

Genes assigned to this bin (1):
- LOC117838899 (pentatricopeptide repeat-containing protein At2g02980, chloroplastic)

MapMan bin: RNA processing > organelle machinery > RNA modification > C-to-U RNA editing > PPR-type RNA editing factor activities > RNA editing factor (OTP85)
Identifier: 16.11.3.3.4.50
Parent bin: RNA processing > organelle machinery > RNA modification > C-to-U RNA editing > PPR-type RNA editing factor activities
